Protoheme biosynthesis in Derxia gummosa DSM 723

Class: Porphyrin-containing compound metabolism. Proteins placed by automatic annotation (unreviewed entries).

Sub-pathway: protoheme from protoporphyrin-IX
Step 1 of 1: protoporphyrin ferrochelatase (EC 4.98.1.1); coproporphyrin ferrochelatase (EC 4.99.1.9). Genes: hemH (A0A8B6X651)
  heme b + 2 H(+) = protoporphyrin IX + Fe(2+) [RHEA:22584]
  Fe-coproporphyrin III + 2 H(+) = coproporphyrin III + Fe(2+) [RHEA:49572]

Not placed at a step:
Other members. Genes: A0A8B6X972
